Selenocysteinyl-tRNA(Sec) biosynthesis in Schleiferilactobacillus shenzhenensis LY-73

Class: Aminoacyl-tRNA biosynthesis. Proteins placed by automatic annotation (unreviewed entries).

Sub-pathway: L-seryl-tRNA(Sec) from L-serine and tRNA(Sec)
Step 1 of 1: serine--tRNA ligase (EC 6.1.1.11). Genes: serS (L248_2258, U4TP94)
  tRNA(Sec) + L-serine + ATP = L-seryl-tRNA(Sec) + AMP + diphosphate + H(+) [RHEA:42580]
  tRNA(Ser) + L-serine + ATP = L-seryl-tRNA(Ser) + AMP + diphosphate + H(+) [RHEA:12292]
